Oxidative phosphorylation in Xylanimonas ulmi

Class: Energy metabolism. Proteins placed by automatic annotation (unreviewed entries).

Member: cytochrome-c oxidase (EC 7.1.1.9). Genes: EV386_1484 (A0A4Q7M1B7), EV386_0748 (A0A4V2EXS3)
  4 Fe(II)-[cytochrome c] + O2 + 8 H(+)(in) = 4 Fe(III)-[cytochrome c] + 2 H2O + 4 H(+)(out) [RHEA:11436]
